# Cell cycle organisation > organellar DNA replication > DNA recombination > Holliday junction resolvase (MOC1)

Organism: Helianthus annuus
Source: MapMan bin assignment (PLAZA 5.0)

Genes assigned to this bin (1):
- HanXRQChr12g0380431

Identifier: 13.5.7.3
Parent bin: Cell cycle organisation > organellar DNA replication > DNA recombination
